Amino acid metabolism > degradation > cysteine > sulfur dioxygenase
Solanum tuberosum, MapMan bin assignment (PLAZA 5.0)

Identifier: 4.2.6.2
Parent bin: Amino acid metabolism > degradation > cysteine

Genes assigned to this bin (2):
- LOC102586950 (persulfide dioxygenase ETHE1 homolog, mitochondrial-like)
- PGSC0003DMG400007053
